A KEGG organism pathway
Organism: Lolium perenne (perennial ryegrass) (Eukaryotes > Plants > Monocots > Grass family)
Projected from a reference pathway through KEGG orthologs, so not all of it need apply to this organism.

Reactions:
  trans-2,3-Dehydroacyl-CoA => Acyl-CoA. Acyl-CoA + NADP+ <=> trans-2,3-Dehydroacyl-CoA + NADPH + H+ (R07162, EC 1.3.1.38). Catalysed by mitochondrial enoyl-[acyl-carrier protein] reductase / trans-2-enoyl-CoA reductase: 127298412, 127300214.
  trans-Hex-2-enoyl-CoA => Hexanoyl-CoA. trans-Hex-2-enoyl-CoA + NADPH + H+ <=> Hexanoyl-CoA + NADP+ (R06985, EC 1.3.1.38). Catalysed by mitochondrial enoyl-[acyl-carrier protein] reductase / trans-2-enoyl-CoA reductase: 127298412, 127300214.
  trans-Oct-2-enoyl-CoA => Octanoyl-CoA. Octanoyl-CoA + NADP+ <=> trans-Oct-2-enoyl-CoA + NADPH + H+ (R03776, EC 1.3.1.38). Catalysed by mitochondrial enoyl-[acyl-carrier protein] reductase / trans-2-enoyl-CoA reductase: 127298412, 127300214.
  trans-Dec-2-enoyl-CoA => Decanoyl-CoA. Decanoyl-CoA + NADP+ <=> trans-Dec-2-enoyl-CoA + NADPH + H+ (R04753, EC 1.3.1.38). Catalysed by mitochondrial enoyl-[acyl-carrier protein] reductase / trans-2-enoyl-CoA reductase: 127298412, 127300214.
  2-trans-Dodecenoyl-CoA => Lauroyl-CoA. Lauroyl-CoA + NADP+ <=> 2-trans-Dodecenoyl-CoA + NADPH + H+ (R03856, EC 1.3.1.38). Catalysed by mitochondrial enoyl-[acyl-carrier protein] reductase / trans-2-enoyl-CoA reductase: 127298412, 127300214.
  trans-Tetradec-2-enoyl-CoA => Tetradecanoyl-CoA. Tetradecanoyl-CoA + NADP+ <=> trans-Tetradec-2-enoyl-CoA + NADPH + H+ (R03989, EC 1.3.1.38). Catalysed by mitochondrial enoyl-[acyl-carrier protein] reductase / trans-2-enoyl-CoA reductase: 127298412, 127300214.
  trans-Hexadec-2-enoyl-CoA => Palmitoyl-CoA. Palmitoyl-CoA + NADP+ <=> trans-Hexadec-2-enoyl-CoA + NADPH + H+ (R01278, EC 1.3.1.38). Catalysed by mitochondrial enoyl-[acyl-carrier protein] reductase / trans-2-enoyl-CoA reductase: 127298412, 127300214.
  Palmitoyl-CoA => Hexadecanoic acid. Palmitoyl-CoA + H2O <=> CoA + Hexadecanoic acid (R01274, EC 3.1.2.2, 3.1.2.22). Catalysed by acyl-coenzyme A thioesterase 1/2/4: 127335979; palmitoyl-protein thioesterase: 127297663, 127309929.
  Malonyl-CoA + Very-long-chain acyl-CoA => Very-long-chain 3-oxoacyl-CoA. Very-long-chain acyl-CoA + Malonyl-CoA <=> Very-long-chain 3-oxoacyl-CoA + CO2 + CoA (R10825, EC 2.3.1.199). Catalysed by 3-ketoacyl-CoA synthase: 127295219, 127296394, 127296457, 127296839, 127299119, 127300137, 127300800, 127301358, 127302472, 127302473, 127305401, 127306249, 127307678, 127308203, 127309248, 127309996, 127313464, 127313472, 127317329, 127317330, 127317332, 127317335, 127327243, 127327681, 127327738, 127328208, 127332310, 127332427, 127334726, 127336110.
  Very-long-chain 3-oxoacyl-CoA => Very-long-chain (3R)-3-hydroxyacyl-CoA. Very-long-chain (3R)-3-hydroxyacyl-CoA + NADP+ <=> Very-long-chain 3-oxoacyl-CoA + NADPH + H+ (R10826, EC 1.1.1.330). Catalysed by 17beta-estradiol 17-dehydrogenase / very-long-chain 3-oxoacyl-CoA reductase: 127307292, 127315121, 127317167, 127330524, 127332515, 127337000, 139829992, 139835865.
  Very-long-chain (3R)-3-hydroxyacyl-CoA => Very-long-chain trans-2,3-dehydroacyl-CoA. Very-long-chain (3R)-3-hydroxyacyl-CoA <=> Very-long-chain trans-2,3-dehydroacyl-CoA + H2O (R10827, EC 4.2.1.134). Catalysed by very-long-chain (3R)-3-hydroxyacyl-CoA dehydratase: 127321744, 127338003, 127340591, 127346173.
  Very-long-chain trans-2,3-dehydroacyl-CoA => Long-chain acyl-CoA. Very-long-chain acyl-CoA + NADP+ <=> Very-long-chain trans-2,3-dehydroacyl-CoA + NADPH + H+ (R10828, EC 1.3.1.93). Catalysed by very-long-chain enoyl-CoA reductase: 127340592.
  Long-chain acyl-CoA => Long-chain fatty acid. Long-chain acyl-CoA + H2O <=> Long-chain fatty acid + CoA (R09450, EC 3.1.2.2). Catalysed by acyl-coenzyme A thioesterase 1/2/4: 127335979.

Name of this pathway: Fatty acid elongation - Lolium perenne (perennial ryegrass)
KEGG pathway lper00062
Class: Metabolism > Lipid metabolism

Modules complete in this genome:
  Fatty acid elongation in endoplasmic reticulum (M00415)
